Organism: Salinicola socius. Proteins placed by automatic annotation (unreviewed entries).

Sub-pathway: glutathione from L-cysteine and L-glutamate
Step 1 of 2: glutamate--cysteine ligase (EC 6.3.2.2). Genes: gshA (BTW07_16135, A0A1Q8SNY1)
  L-cysteine + L-glutamate + ATP = gamma-L-glutamyl-L-cysteine + ADP + phosphate + H(+) [RHEA:13285]
Step 2 of 2: glutathione synthase (EC 6.3.2.3). Genes: gshB (BTW07_06590, A0A1Q8STX6)
  gamma-L-glutamyl-L-cysteine + glycine + ATP = glutathione + ADP + phosphate + H(+) [RHEA:13557]

Pathway: glutathione biosynthesis (sulfur metabolism) in Salinicola socius.
